5-phospho-alpha-D-ribose 1-diphosphate biosynthesis in Roseimicrobium gellanilyticum

Class: Metabolic intermediate biosynthesis. Proteins placed by automatic annotation (unreviewed entries).

Sub-pathway: 5-phospho-alpha-D-ribose 1-diphosphate from D-ribose 5-phosphate (route I)
Step 1 of 1: ribose-phosphate diphosphokinase (EC 2.7.6.1). Genes: prs (DES53_107149, A0A366HFN4)
  D-ribose 5-phosphate + ATP = 5-phospho-alpha-D-ribose 1-diphosphate + AMP + H(+) [RHEA:15609]
